AGORA2 Staphylococcus succinus subsp succinus DSM 14617: Butanoate metabolism
Organism: Staphylococcus succinus subsp succinus DSM 14617
6 reactions and 5 genes.

1. Acetyl-CoA:acetoacetyl-CoA transferase, reversible, EC 2.8.3.8
   Acetoacetyl-CoA + Acetate ⇌ Acetoacetate + Acetyl-CoA  (cytosol)
   Genes: unknown gene and AA913_RS07105
   MetaNetX MNXR340

2. (R)-3-Hydroxybutanoate:NAD+ oxidoreductase, EC 1.1.1.30
   (R)-3-hydroxybutyrate + NAD+ ⇌ Acetoacetate + H+ + NADH  (cytosol)
   Genes: AA913_RS10995
   MetaNetX MNXR943

3. Acetyl-CoA:butyrate-CoA transferase, reversible, EC 2.8.3.8
   Acetate + Butanoyl-CoA ⇌ Acetyl-CoA + Butyrate  (cytosol)
   Genes: unknown gene and AA913_RS07105
   MetaNetX MNXR980

4. acetolactate decarboxylase, EC 4.1.1.5
   (S)-2-Acetolactate + H+ → (R)-Acetoin + CO2  (cytosol)
   Genes: AA913_RS01460
   MetaNetX MNXR79588

5. acyl-CoA dehydrogenase (butanoyl-CoA), EC 1.3.8.1
   crotonoyl-CoA(4-) + H+ + NADH ⇌ Butanoyl-CoA + NAD+  (cytosol)
   Genes: AA913_RS00495
   MetaNetX MNXR410

6. succinate-semialdehyde dehydrogenase (NADP), reversible, EC 1.2.1.16
   H2O + NADP+ + Succinic semialdehyde ⇌ 2 H+ + NADPH + Succinate  (cytosol)
   Genes: AA913_RS12575
   MetaNetX MNXR4910